Cell cycle organisation > cell cycle control > cyclin-dependent regulation > cyclin-dependent protein kinase complex > catalytic component CDKB
Chlamydomonas reinhardtii, MapMan bin assignment (PLAZA 5.0)

Identifier: 13.1.1.2.2
Parent bin: Cell cycle organisation > cell cycle control > cyclin-dependent regulation > cyclin-dependent protein kinase complex

Genes assigned to this bin (1):
- CHLRE_08g372550v5 (uncharacterized protein)
